Organism: Coffea canephora
Source: MapMan bin assignment (PLAZA 5.0)

Genes assigned to this bin (4):
Cc04_g02050, Cc04_g16330, Cc06_g11310, Cc09_g10760

MapMan bin: Redox homeostasis > thiol-based redox regulation > thioredoxin activities > atypical thioredoxin (ACHT)
Identifier: 10.4.3.5
Parent bin: Redox homeostasis > thiol-based redox regulation > thioredoxin activities
